MapMan bin: Multi-process regulation > pyrophosphate homeostasis > plastidial pyrophosphatase
Species: Tripterygium wilfordii
Database: MapMan bin assignment (PLAZA 5.0)
Identifier: 27.6.2
Parent bin: Multi-process regulation > pyrophosphate homeostasis

Genes assigned to this bin (2):
- TWI23G0433
- TWI59G1408
